Organism: Morus notabilis
Source: PlantRegMap
Method: promoter motif matches that lie in conserved elements or pass the FunTFBS conservation filter

Targets with a functional binding site (FunTFBS) (5):
hypothetical, L484_005800, L484_007942, L484_010313, L484_016677

Targets with a motif in a conserved element (64):
Flap, L484_000706, L484_001066, L484_001327, L484_001662, L484_002114, L484_003197, L484_003467, L484_005018, L484_005307, L484_005677, L484_005769, L484_005908, L484_006025, L484_006455, L484_006888, L484_007253, L484_007452, L484_007592, L484_009568, L484_009831, L484_009950, L484_010357, L484_012521, L484_012709,
L484_013195, L484_013497, L484_013682, L484_013827, L484_014327, L484_015227, L484_015379, L484_015620, L484_016221, L484_016224, L484_016263, L484_016615, L484_016668, L484_017459, L484_017554, L484_017678, L484_017888, L484_018026, L484_018033, L484_018034, L484_018126, L484_018402, L484_018458, L484_018900, L484_019278,
L484_019837, L484_020418, L484_020420, L484_020507, L484_021585, L484_022478, L484_022778, L484_022779, L484_023102, L484_024250, L484_026550, L484_026973, L484_027466, Probable

Regulon: L484_013689 targets
